KBase model GCF_000012285.1: Alanine, aspartate and glutamate metabolism
Organism: Sulfolobus acidocaldarius DSM 639
13 reactions and 15 genes.
The model file names no subsystems; reactions are grouped by the subsystem or pathway that their identifiers have in BiGG, VMH, KEGG or MetaCyc, so a group may be only a fragment of its pathway.

1. L-Aspartic acid:oxygen oxidoreductase (deaminating) (rxn00262_c0), EC 1.4.3.16, 1.4.3.2
   H2O + O2 + L-Aspartate -> NH3 + H2O2 + Oxaloacetate  (cytosol)
   Genes: SACI_RS02620
   KEGG R00357

2. L-Aspartate:2-oxoglutarate aminotransferase (rxn00260_c0), EC 2.6.1.1
   2-Oxoglutarate + L-Aspartate <-> L-Glutamate + Oxaloacetate  (cytosol)
   Genes: SACI_RS01215 and SACI_RS08810 and SACI_RS06835
   KEGG R00355

3. L-glutamine:D-fructose-6-phosphate isomerase (deaminating) (rxn00555_c0), EC 2.6.1.16
   L-Glutamine + D-fructose-6-phosphate <-> L-Glutamate + D-Glucosamine phosphate  (cytosol)
   Genes: glmS
   KEGG R00768

4. (S)-1-pyrroline-5-carboxylate:NAD+ oxidoreductase (rxn00503_c0), EC 1.5.1.12
   2 H2O + NAD + 1-Pyrroline-5-carboxylate <-> NADH + L-Glutamate + H+  (cytosol)
   Genes: SACI_RS00790
   KEGG R00707

5. L-Glutamate:NAD+ oxidoreductase (deaminating) (rxn00182_c0), EC 1.4.1.2, 1.4.1.3, 1.4.1.4
   H2O + NAD + L-Glutamate <-> NADH + NH3 + 2-Oxoglutarate + H+  (cytosol)
   Genes: SACI_RS00740
   KEGG R00243

6. L-Glutamate:NADP+ oxidoreductase (deaminating) (rxn00184_c0), EC 1.4.1.3, 1.4.1.4
   H2O + NADP + L-Glutamate <-> NADPH + NH3 + 2-Oxoglutarate + H+  (cytosol)
   Genes: SACI_RS00740
   KEGG R00248

7. L-Glutamate:NADP+ oxidoreductase (transaminating) (rxn00085_c0), EC 1.4.1.13
   NADP + 2 L-Glutamate <-> NADPH + 2-Oxoglutarate + L-Glutamine + H+  (cytosol)
   Genes: SACI_RS11235 and SACI_RS11230
   KEGG R00114

8. L-Glutamine amidohydrolase (rxn00189_c0), EC 3.5.1.2, 3.5.1.38, 6.3.5.4
   H2O + L-Glutamine -> NH3 + L-Glutamate  (cytosol)
   Genes: SACI_RS00035
   KEGG R00256

9. L-Glutamate:ammonia ligase (ADP-forming) (rxn00187_c0), EC 6.3.1.2
   ATP + NH3 + L-Glutamate -> ADP + Phosphate + L-Glutamine + H+  (cytosol)
   Genes: SACI_RS10355 and SACI_RS02660 and glnA
   KEGG R00253

10. L-Citrulline:L-aspartate ligase (AMP-forming) (rxn01434_c0), EC 6.3.4.5
   ATP + L-Aspartate + Citrulline <-> PPi + AMP + 2 H+ + L-Argininosuccinate  (cytosol)
   Genes: SACI_RS07720
   KEGG R01954

11. 2-(Nomega-L-arginino)succinate arginine-lyase (fumarate-forming) (rxn00802_c0), EC 4.3.2.1
   L-Argininosuccinate <-> L-Arginine + Fumarate  (cytosol)
   Genes: argH
   KEGG R01086

12. L-Alanine:NAD+ oxidoreductase (deaminating) (rxn00278_c0), EC 1.4.1.1
   NADH + NH3 + Pyruvate + H+ -> H2O + NAD + L-Alanine  (cytosol)
   KEGG R00396

13. L-Aspartate:ammonia ligase (AMP-forming) (rxn00340_c0), EC 6.3.1.1, 6.3.5.4
   ATP + NH3 + L-Aspartate -> PPi + AMP + 2 H+ + L-Asparagine  (cytosol)
   KEGG R00483

Genes: SACI_RS02620, argH, glmS, SACI_RS00790, SACI_RS00740, SACI_RS10355, SACI_RS02660, glnA, SACI_RS00035, SACI_RS01215, SACI_RS08810, SACI_RS06835, SACI_RS07720, SACI_RS11235, SACI_RS11230